A KEGG organism pathway
Organism: Propionibacterium australiense (Prokaryotes > Bacteria > Actinomycetota > Propionibacterium)
Derived from the reference map by orthology, which does not show that the pathway is active here.

[Reaction sequence 1]
Step 1: Acetyl-CoA <=> Acetyl phosphate. Acetyl-CoA + Orthophosphate <=> CoA + Acetyl phosphate (R00230, EC 2.3.1.8). Catalysed by phosphate acetyltransferase: pta (NCTC13651_00087).
Step 2: Acetyl phosphate <=> Acetate. ATP + Acetate <=> ADP + Acetyl phosphate (R00315, EC 2.7.2.1). Catalysed by acetate kinase: ackA (NCTC13651_00088).

[Reaction sequence 2 (genes listed for only part of it)]
Step 1: Acetyl-CoA => Pyruvate. 2 Reduced ferredoxin + Acetyl-CoA + CO2 + 2 H+ <=> 2 Oxidized ferredoxin + Pyruvate + CoA (R01196, EC 1.2.7.1, 1.2.7.11). Catalysed by 2-oxoglutarate/2-oxoacid ferredoxin oxidoreductase subunit alpha: NCTC13651_01971; 2-oxoglutarate/2-oxoacid ferredoxin oxidoreductase subunit beta: NCTC13651_01972; pyruvate-ferredoxin/flavodoxin oxidoreductase: porA (NCTC13651_00003). Alternatively: Pyruvate + CoA + Oxidized flavodoxin <=> Acetyl-CoA + CO2 + Reduced flavodoxin (R10866, EC 1.2.8.1). Catalysed by pyruvate-ferredoxin/flavodoxin oxidoreductase: porA.
Step 2: Pyruvate => Phosphoenolpyruvate. ATP + Pyruvate + Orthophosphate <=> AMP + Phosphoenolpyruvate + Diphosphate (R00206, EC 2.7.9.1). Catalysed by pyruvate, orthophosphate dikinase: ppdK (NCTC13651_02564).
Step 3: Phosphoenolpyruvate => Oxaloacetate. Reaction R00345. No gene is listed for this step.
Step 4: Oxaloacetate => (S)-Malate. (S)-Malate + NAD+ <=> Oxaloacetate + NADH + H+ (R00342, EC 1.1.1.37). Catalysed by malate dehydrogenase: mdh_2 (NCTC13651_01724).
Step 5: (S)-Malate <=> Fumarate. (S)-Malate <=> Fumarate + H2O (R01082, EC 4.2.1.2). Catalysed by fumarate hydratase, class II: fumC-1 (NCTC13651_00660).
Step 6: Fumarate <=> Succinate. Quinone + Succinate <=> Hydroquinone + Fumarate (R02164, EC 1.3.5.1). Catalysed by succinate dehydrogenase flavoprotein subunit: frdA (NCTC13651_01451); succinate dehydrogenase iron-sulfur subunit: frdB (NCTC13651_01450); succinate dehydrogenase cytochrome b subunit: NCTC13651_01452.
Step 7: Succinate => Succinyl-CoA. Reaction R00405. No gene is listed for this step.
Step 8: Succinyl-CoA => 2-Oxoglutarate. 2 Reduced ferredoxin + Succinyl-CoA + CO2 + 2 H+ <=> 2 Oxidized ferredoxin + 2-Oxoglutarate + CoA (R01197, EC 1.2.7.11, 1.2.7.3). Catalysed by 2-oxoglutarate/2-oxoacid ferredoxin oxidoreductase subunit alpha: NCTC13651_01971; 2-oxoglutarate/2-oxoacid ferredoxin oxidoreductase subunit beta: NCTC13651_01972.
Step 9: 2-Oxoglutarate => Isocitrate. Reaction R00267. No gene is listed for this step.
Step 10: Isocitrate => cis-Aconitate. Isocitrate <=> cis-Aconitate + H2O (R01900, EC 4.2.1.3). Catalysed by aconitate hydratase A / 2-methylisocitrate dehydratase: acnA (NCTC13651_01002).
Step 11: cis-Aconitate => Citrate. Citrate <=> cis-Aconitate + H2O (R01325, EC 4.2.1.3). Catalysed by aconitate hydratase A / 2-methylisocitrate dehydratase: acnA.
Step 12: Citrate => (3S)-Citryl-CoA. Reaction R01322. No gene is listed for this step.
Step 13: (3S)-Citryl-CoA => Oxaloacetate + Acetyl-CoA. Reaction R00354. No gene is listed for this step.

[Further reactions]
* (S)-Methylmalonyl-CoA => (R)-Methylmalonyl-CoA. (R)-Methylmalonyl-CoA <=> (S)-Methylmalonyl-CoA (R02765, EC 5.1.99.1). Catalysed by methylmalonyl-CoA/ethylmalonyl-CoA epimerase: NCTC13651_01202.
* (R)-Methylmalonyl-CoA <=> Succinyl-CoA (R00833, EC 5.4.99.2). Catalysed by methylmalonyl-CoA mutase: mutB (NCTC13651_02111), mutA (NCTC13651_02112).
* Succinate semialdehyde => 4-Hydroxybutanoic acid. 4-Hydroxybutanoic acid + NADP+ <=> Succinate semialdehyde + H+ + NADPH (R09281, EC 1.1.1.-). Catalysed by succinate semialdehyde reductase (NADPH): NCTC13651_01383.
* Acetoacetyl-CoA => Acetyl-CoA. 2 Acetyl-CoA <=> CoA + Acetoacetyl-CoA (R00238, EC 2.3.1.9). Catalysed by acetyl-CoA C-acetyltransferase: thlA (NCTC13651_00066).
* Formate + Tetrahydrofolate => 10-Formyltetrahydrofolate. Tetrahydrofolate + Formate + ATP <=> ADP + Orthophosphate + 10-Formyltetrahydrofolate (R00943, EC 6.3.4.3). Catalysed by formate--tetrahydrofolate ligase: fhs (NCTC13651_02033).
* 10-Formyltetrahydrofolate => 5,10-Methenyltetrahydrofolate. 5,10-Methenyltetrahydrofolate + H2O <=> 10-Formyltetrahydrofolate + H+ (R01655, EC 3.5.4.9). Catalysed by methylenetetrahydrofolate dehydrogenase (NADP+) / methenyltetrahydrofolate cyclohydrolase: folD (NCTC13651_01728).
* 5,10-Methenyltetrahydrofolate => 5,10-Methylenetetrahydrofolate. 5,10-Methylenetetrahydrofolate + NADP+ <=> 5,10-Methenyltetrahydrofolate + NADPH (R01220, EC 1.5.1.5). Catalysed by methylenetetrahydrofolate dehydrogenase (NADP+) / methenyltetrahydrofolate cyclohydrolase: folD.
* 5,10-Methylenetetrahydrofolate => 5-Methyltetrahydrofolate. 5-Methyltetrahydrofolate + NAD+ <=> 5,10-Methylenetetrahydrofolate + NADH + H+ (R07168, EC 1.5.1.54). Catalysed by methylenetetrahydrofolate reductase (NADH): metF (NCTC13651_01886).

Name of this pathway: Carbon fixation pathways in prokaryotes - Propionibacterium australiense
KEGG pathway paus00720
Class: Metabolism > Energy metabolism

[Modules complete in this genome]
* Phosphate acetyltransferase-acetate kinase pathway, acetyl-CoA => acetate (M00579)
